Protein modification > acetylation > N-terminal acetylase (NAA60)
Marchantia polymorpha, MapMan bin assignment (PLAZA 5.0)

Identifier: 18.2.7
Parent bin: Protein modification > acetylation

Genes assigned to this bin (1):
- Mapoly0133s0015
